Organism: Legionella jordanis. Proteins placed by automatic annotation (unreviewed entries).

Member: dTDP-4-dehydrorhamnose reductase (EC 1.1.1.133). Genes: Ljor_0186 (A0A0W0VFL9)
  dTDP-beta-L-rhamnose + NADP(+) = dTDP-4-dehydro-beta-L-rhamnose + NADPH + H(+) [RHEA:21796]

Pathway: LPS O-antigen biosynthesis (bacterial outer membrane biogenesis) in Legionella jordanis.
